AGORA2 Proteus vulgaris ATCC 49132: CoA synthesis
Organism: Proteus vulgaris ATCC 49132
11 reactions and 10 genes.
Reactions are grouped by the subsystem they have in other AGORA2 strains.

- 3-methyl-2-oxobutanoate + H2O + 5,10-Methylenetetrahydrofolate → 2-Dehydropantoate + 5,6,7,8-Tetrahydrofolate in the cytoplasm. 3-methyl-2-oxobutanoate hydroxymethyltransferase (EC 2.1.2.11), encoded by Proteus_vulgaris_ATCC_49132__.RAST.CDS.161. MetaNetX MNXR3626.
- 2-Dehydropantoate + H+ + NADPH ⇌ NADP+ + (R)-Pantoate in the cytoplasm. 2 dehydropantoate 2 reductase (EC 1.1.1.169), encoded by Proteus_vulgaris_ATCC_49132__.RAST.CDS.3587 or Proteus_vulgaris_ATCC_49132__.RAST.CDS.267. MetaNetX MNXR1788.
- beta-alanine + ATP + (R)-Pantoate → AMP + H+ + (R)-Pantothenate + Diphosphate in the cytoplasm. pantothenate synthase (EC 6.3.2.1), encoded by Proteus_vulgaris_ATCC_49132__.RAST.CDS.162. MetaNetX MNXR4088.
- ATP + (R)-Pantothenate → D-4-Phosphopantothenate + ADP + H+ in the cytoplasm. Pantothenate Kinase (EC 2.7.1.33), encoded by Proteus_vulgaris_ATCC_49132__.RAST.CDS.592. Rhea 16376; KEGG R03018; MetaNetX MNXR103050.
- D-4-Phosphopantothenate + ATP + L-cysteine → N-((R)-4-Phosphopantothenoyl)-L-cysteine + AMP + H+ + Diphosphate in the cytoplasm. Phosphopantothenate-Cysteine Ligase (EC 6.3.2.-, 6.3.2.5), encoded by Proteus_vulgaris_ATCC_49132__.RAST.CDS.686. Rhea 25159; KEGG R04230; MetaNetX MNXR103120.
- N-((R)-4-Phosphopantothenoyl)-L-cysteine + H+ → CO2 + Pantetheine 4-phosphate in the cytoplasm. Phosphopantothenoylcysteine Decarboxylase (EC 4.1.1.36), encoded by Proteus_vulgaris_ATCC_49132__.RAST.CDS.686 and Proteus_vulgaris_ATCC_49132__.RAST.CDS.686. Rhea 16796; KEGG R03269; MetaNetX MNXR103098.
- ATP + H+ + Pantetheine 4-phosphate → Dephospho-CoA + Diphosphate in the cytoplasm. Phosphopantetheine Adenylyltransferase (Ec 2.7.7.3), encoded by Proteus_vulgaris_ATCC_49132__.RAST.CDS.675. MetaNetX MNXR4514.
- ATP + Dephospho-CoA → ADP + CoA + H+ in the cytoplasm. Dephospho Coenzyme A Kinase (EC 2.7.1.24), encoded by Proteus_vulgaris_ATCC_49132__.RAST.CDS.1636. Rhea 18248; KEGG R00130; MetaNetX MNXR97762.
- D-4-Phosphopantothenate + CTP + L-cysteine → N-((R)-4-Phosphopantothenoyl)-L-cysteine + CMP + H+ + Diphosphate in the cytoplasm. (R)-4-Phosphopantothenate:L-Cysteine Ligase Ec:6.3.2.5, encoded by Proteus_vulgaris_ATCC_49132__.RAST.CDS.686. MetaNetX MNXR4400.
- apoprotein + CoA → acyl carrier protein + H+ + adenosine 3,5-bismonophosphate(4-) in the cytoplasm. acyl-carrier protein synthase (EC 2.7.8.7), encoded by Proteus_vulgaris_ATCC_49132__.RAST.CDS.1840. MetaNetX MNXR81542.
- acyl carrier protein + H2O → apoprotein + H+ + Pantetheine 4-phosphate in the cytoplasm. [acyl-carrier-protein] phosphodiesterase (EC 3.1.4.14), encoded by Proteus_vulgaris_ATCC_49132__.RAST.CDS.291. MetaNetX MNXR81549.

Genes: Proteus_vulgaris_ATCC_49132__.RAST.CDS.1840, Proteus_vulgaris_ATCC_49132__.RAST.CDS.291, Proteus_vulgaris_ATCC_49132__.RAST.CDS.1636, Proteus_vulgaris_ATCC_49132__.RAST.CDS.3587, Proteus_vulgaris_ATCC_49132__.RAST.CDS.267, Proteus_vulgaris_ATCC_49132__.RAST.CDS.161, Proteus_vulgaris_ATCC_49132__.RAST.CDS.162, Proteus_vulgaris_ATCC_49132__.RAST.CDS.592, Proteus_vulgaris_ATCC_49132__.RAST.CDS.686, Proteus_vulgaris_ATCC_49132__.RAST.CDS.675